Methylglyoxal degradation in Caballeronia sordidicola

Class: Secondary metabolite metabolism. Proteins placed by automatic annotation (unreviewed entries).

Sub-pathway: (R)-lactate from methylglyoxal
Step 1 of 2: lactoylglutathione lyase (EC 4.4.1.5). Genes: AWB64_03829 (A0A158GZU7), BSU04_26220 (A0A226WX20)
  (R)-S-lactoylglutathione = methylglyoxal + glutathione [RHEA:19069]
Step 2 of 2: hydroxyacylglutathione hydrolase (EC 3.1.2.6). Genes: gloB (AWB64_02811, A0A158GIT2), gloB (BSU04_03035, A0A226XB47), gloB (PAMC26510_18995, A0A242MQU3)
  an S-(2-hydroxyacyl)glutathione + H2O = a 2-hydroxy carboxylate + glutathione + H(+) [RHEA:21864]
